Disease: autosomal dominant intellectual developmental disorder 53
Species: Mus musculus
Database: Rat Genome Database disease ontology annotations
Description: An autosomal dominant intellectual developmental disorder that has material basis in heterozygous mutation in the CAMK2A gene on chromosome 5q32.
Identifier: DOID:0080228
Synonyms: autosomal dominant mental retardation 53; INTELLECTUAL DISABILITY, AUTOSOMAL DOMINANT 53; MRD53
Parent terms: is a autosomal dominant intellectual developmental disorder
Evidence codes: ISO sequence orthology

Genes annotated directly (1):
- Camk2a (calcium/calmodulin-dependent protein kinase II alpha): ISO from OMIM; ISO from ClinVar PMID:25741868
